A KEGG organism pathway
Organism: Clarias gariepinus (North African catfish) (Eukaryotes > Animals > Fishes > Siluriformes)
The steps and any description are KEGG's general ones. This genome's genes are matched to them by orthology.

## Reaction sequence 1
1. 1-Phosphatidyl-D-myo-inositol => 1-Phosphatidyl-1D-myo-inositol 4-phosphate. ATP + 1-Phosphatidyl-D-myo-inositol <=> ADP + 1-Phosphatidyl-1D-myo-inositol 4-phosphate (R03361, EC 2.7.1.67). Catalysed by phosphatidylinositol 4-kinase A: pi4kaa (128545676); phosphatidylinositol 4-kinase type 2: pi4k2a (128506421), pi4k2b (128508196); phosphatidylinositol 4-kinase B: pi4kb (128520194).
2. 1-Phosphatidyl-1D-myo-inositol 4-phosphate => 1-Phosphatidyl-D-myo-inositol 4,5-bisphosphate. ATP + 1-Phosphatidyl-1D-myo-inositol 4-phosphate <=> ADP + 1-Phosphatidyl-D-myo-inositol 4,5-bisphosphate (R03469, EC 2.7.1.68). Catalysed by 1-phosphatidylinositol-4-phosphate 5-kinase: pip5k1cb (128512922), pip5k1aa (128515818), pip5k1ab (128520387), pip5k1bb (128530189), pip5k1ca (128542943); phosphatidylinositol-4-phosphate 5-kinase-like protein 1: pip5kl1 (128511863).
3. 1-Phosphatidyl-D-myo-inositol 4,5-bisphosphate => D-myo-Inositol 1,4,5-trisphosphate. 1-Phosphatidyl-D-myo-inositol 4,5-bisphosphate + H2O <=> D-myo-Inositol 1,4,5-trisphosphate + 1,2-Diacyl-sn-glycerol (R03435, EC 3.1.4.11). Catalysed by phosphatidylinositol phospholipase C, gamma-1: plcg1 (128509935); phosphatidylinositol phospholipase C, delta: plcd1b (128513202), plcd1a (128514193), 128514196, plcd4a (128518758), plcd4b (128524445), plcd3b (128541574), plcd3a (128544476); phosphatidylinositol phospholipase C, beta: 128514698, plcb3 (128519258), 128535598; phosphatidylinositol phospholipase C, gamma-2: plcg2 (128527688); phosphatidylinositol phospholipase C, epsilon: plce1 (128541075); phosphatidylinositol phospholipase C, eta: plch1 (128527384), plch2a (128530680).
4. D-myo-Inositol 1,4,5-trisphosphate => 1D-myo-Inositol 1,3,4,5-tetrakisphosphate. ATP + D-myo-Inositol 1,4,5-trisphosphate <=> ADP + 1D-myo-Inositol 1,3,4,5-tetrakisphosphate (R03433, EC 2.7.1.127). Catalysed by 1D-myo-inositol-triphosphate 3-kinase: itpkca (128507258), itpkb (128513230), itpkcb (128527780), itpka (128535942).

## Reaction sequence 2
1. 1D-myo-Inositol 1,3,4,5-tetrakisphosphate => 1D-myo-Inositol 1,3,4-trisphosphate. 1D-myo-Inositol 1,3,4,5-tetrakisphosphate + H2O <=> 1D-myo-Inositol 1,3,4-trisphosphate + Orthophosphate (R03430, EC 3.1.3.56). Catalysed by inositol polyphosphate 5-phosphatase INPP5A: inpp5a (128528802), inpp5l (128530550); inositol polyphosphate 5-phosphatase INPP5J/K: inpp5jb (128509823), inpp5ka (128533129), inpp5ja (128545823).
2. 1D-myo-Inositol 1,3,4-trisphosphate => D-myo-Inositol 3,4-bisphosphate. 1D-myo-Inositol 1,3,4-trisphosphate + H2O <=> D-myo-Inositol 3,4-bisphosphate + Orthophosphate (R03427, EC 3.1.3.57). Catalysed by inositol polyphosphate 1-phosphatase: inpp1 (128511183).
3. D-myo-Inositol 3,4-bisphosphate => 1D-myo-Inositol 3-phosphate. D-myo-Inositol 3,4-bisphosphate + H2O <=> 1D-myo-Inositol 3-phosphate + Orthophosphate (R04372, EC 3.1.3.66). Catalysed by inositol polyphosphate-4-phosphatase: inpp4aa (128524242), inpp4ab (128526267), inpp4b (128529431).
4. 1D-myo-Inositol 3-phosphate => myo-Inositol. 1D-myo-Inositol 3-phosphate + H2O <=> myo-Inositol + Orthophosphate (R01187, EC 3.1.3.25). Catalysed by myo-inositol-1(or 4)-monophosphatase: impa1 (128512907), impa2 (128519712).

## Reaction sequence 3
1. 1D-myo-Inositol 1,3,4-trisphosphate => 1D-myo-Inositol 1,3,4,6-tetrakisphosphate. ATP + 1D-myo-Inositol 1,3,4-trisphosphate <=> ADP + 1D-myo-Inositol 1,3,4,6-tetrakisphosphate (R03429, EC 2.7.1.159). Catalysed by inositol-1,3,4-trisphosphate 5/6-kinase / inositol-tetrakisphosphate 1-kinase: itpk1a (128515397), 128533482, itpk1b (128535916).
2. 1D-myo-Inositol 1,3,4,6-tetrakisphosphate => 1D-myo-Inositol 1,3,4,5,6-pentakisphosphate. ATP + 1D-myo-Inositol 1,3,4,6-tetrakisphosphate <=> ADP + 1D-myo-Inositol 1,3,4,5,6-pentakisphosphate (R03478, EC 2.7.1.140). Catalysed by inositol-polyphosphate multikinase: ipmka (128528628), ipmkb (128541465).
3. 1D-myo-Inositol 1,3,4,5,6-pentakisphosphate => Phytic acid. Phytic acid + ADP <=> 1D-myo-Inositol 1,3,4,5,6-pentakisphosphate + ATP (R05202, EC 2.7.1.158). Catalysed by inositol-pentakisphosphate 2-kinase: ippk (128511575).

## Further reactions
1-Phosphatidyl-D-myo-inositol => Inositol 1-phosphate. 1-Phosphatidyl-D-myo-inositol + H2O <=> Inositol 1-phosphate + 1,2-Diacyl-sn-glycerol (R03332, EC 3.1.4.11, 4.6.1.13). Catalysed by phosphatidylinositol phospholipase C, gamma-1: plcg1; 1-phosphatidylinositol phosphodiesterase: 128514347; phosphatidylinositol phospholipase C, delta: plcd1b, plcd1a, 128514196, plcd4a, plcd4b, plcd3b, plcd3a; phosphatidylinositol phospholipase C, beta: 128514698, plcb3, 128535598; phosphatidylinositol phospholipase C, gamma-2: plcg2; phosphatidylinositol phospholipase C, epsilon: plce1; phosphatidylinositol phospholipase C, eta: plch1, plch2a.
Inositol 1-phosphate => myo-Inositol. Inositol 1-phosphate + H2O <=> myo-Inositol + Orthophosphate (R01185, EC 3.1.3.25). Catalysed by myo-inositol-1(or 4)-monophosphatase: impa1, impa2.
3-Oxopropanoate => Acetyl-CoA. 3-Oxopropanoate + CoA + NAD+ <=> Acetyl-CoA + CO2 + NADH + H+ (R00705, EC 1.2.1.18, 1.2.1.27). Catalysed by malonate-semialdehyde dehydrogenase (acetylating) / methylmalonate-semialdehyde dehydrogenase: aldh6a1 (128536314).
3-Oxopropanoate => Acetyl-CoA. 3-Oxopropanoate + CoA + NADP+ <=> Acetyl-CoA + CO2 + NADPH + H+ (R00706, EC 1.2.1.18). Catalysed by malonate-semialdehyde dehydrogenase (acetylating) / methylmalonate-semialdehyde dehydrogenase: aldh6a1.
Glycerone phosphate => D-Glyceraldehyde 3-phosphate. D-Glyceraldehyde 3-phosphate <=> Glycerone phosphate (R01015, EC 5.3.1.1). Catalysed by triosephosphate isomerase (TIM): tpi1b (128520913).
myo-Inositol => D-Glucuronate. myo-Inositol + Oxygen <=> D-Glucuronate + H2O (R01184, EC 1.13.99.1). Catalysed by inositol oxygenase: miox (128528060).
myo-Inositol => 1-Phosphatidyl-D-myo-inositol. CDP-diacylglycerol + myo-Inositol <=> CMP + 1-Phosphatidyl-D-myo-inositol (R01802, EC 2.7.8.11). Catalysed by CDP-diacylglycerol--inositol 3-phosphatidyltransferase: cdipt (128544783).
1-Phosphatidyl-D-myo-inositol => 1-Phosphatidyl-1D-myo-inositol 3-phosphate. ATP + 1-Phosphatidyl-D-myo-inositol <=> ADP + 1-Phosphatidyl-1D-myo-inositol 3-phosphate (R03362, EC 2.7.1.137, 2.7.1.154). Catalysed by phosphatidylinositol 3-kinase: pik3c3 (128527815); phosphatidylinositol-4-phosphate 3-kinase: pik3c2b (128511193), pik3c2a (128527759).
1-Phosphatidyl-1D-myo-inositol 3-phosphate => 1-Phosphatidyl-D-myo-inositol. 1-Phosphatidyl-1D-myo-inositol 3-phosphate + H2O <=> 1-Phosphatidyl-D-myo-inositol + Orthophosphate (R03363, EC 3.1.3.64, 3.1.3.67). Catalysed by myotubularin: mtm1 (128523205); phosphatidylinositol-3,4,5-trisphosphate 3-phosphatase and dual-specificity protein phosphatase PTEN: ptena (128535758), ptenb (128541426).
Phosphatidylinositol-3,4,5-trisphosphate => 1-Phosphatidyl-D-myo-inositol 4,5-bisphosphate. Phosphatidylinositol-3,4,5-trisphosphate + H2O <=> 1-Phosphatidyl-D-myo-inositol 4,5-bisphosphate + Orthophosphate (R04513, EC 3.1.3.67). Catalysed by phosphatidylinositol-3,4,5-trisphosphate 3-phosphatase and dual-specificity protein phosphatase PTEN: ptena, ptenb.
1-Phosphatidyl-D-myo-inositol 4,5-bisphosphate => 1-Phosphatidyl-1D-myo-inositol 4-phosphate. 1-Phosphatidyl-D-myo-inositol 4,5-bisphosphate + H2O <=> 1-Phosphatidyl-1D-myo-inositol 4-phosphate + Orthophosphate (R04404, EC 3.1.3.36). Catalysed by inositol polyphosphate 5-phosphatase INPP5B/F: inpp5b (128520150), ocrl (128531596); inositol polyphosphate 5-phosphatase INPP5E: inpp5e (128509343); synaptojanin: synj1 (128545595).
1-Phosphatidyl-1D-myo-inositol 4-phosphate => 1-Phosphatidyl-1D-myo-inositol 3,4-bisphosphate. ATP + 1-Phosphatidyl-1D-myo-inositol 4-phosphate <=> ADP + 1-Phosphatidyl-1D-myo-inositol 3,4-bisphosphate (R05795, EC 2.7.1.154). Catalysed by phosphatidylinositol-4-phosphate 3-kinase: pik3c2b, pik3c2a.
1-Phosphatidyl-1D-myo-inositol 3,4-bisphosphate => 1-Phosphatidyl-1D-myo-inositol 3-phosphate. 1-Phosphatidyl-1D-myo-inositol 3,4-bisphosphate + H2O <=> 1-Phosphatidyl-1D-myo-inositol 3-phosphate + Orthophosphate (R07299, EC 3.1.3.66). Catalysed by inositol polyphosphate-4-phosphatase: inpp4aa, inpp4ab, inpp4b.
1-Phosphatidyl-1D-myo-inositol 3-phosphate => 1-Phosphatidyl-1D-myo-inositol 3,5-bisphosphate. ATP + 1-Phosphatidyl-1D-myo-inositol 3-phosphate <=> ADP + 1-Phosphatidyl-1D-myo-inositol 3,5-bisphosphate (R05802, EC 2.7.1.150). Catalysed by 1-phosphatidylinositol-3-phosphate 5-kinase: pikfyve (128523950).
1-Phosphatidyl-1D-myo-inositol 3,5-bisphosphate => 1-Phosphatidyl-1D-myo-inositol 5-phosphate. 1-Phosphatidyl-1D-myo-inositol 3,5-bisphosphate + H2O <=> 1-Phosphatidyl-1D-myo-inositol 5-phosphate + Orthophosphate (R10928, EC 3.1.3.95). Catalysed by myotubularin: mtm1; myotubularin-related protein 1/2: mtmr1b (128508063), 128511957, mtmr2 (128517093), mtmr1a (128527179); myotubularin-related protein 3/4: 128511909, mtmr4 (128511988); myotubularin-related protein 6/7/8: mtmr7b (128508867), mtmr8 (128512554), mtmr6 (128513798), mtmr7a (128531756); myotubularin-related protein 14: mtmr14 (128526576).
1-Phosphatidyl-1D-myo-inositol 5-phosphate => 1-Phosphatidyl-D-myo-inositol 4,5-bisphosphate. ATP + 1-Phosphatidyl-1D-myo-inositol 5-phosphate <=> ADP + 1-Phosphatidyl-D-myo-inositol 4,5-bisphosphate (R05803, EC 2.7.1.149). Catalysed by 1-phosphatidylinositol-5-phosphate 4-kinase: pip4k2ca (128510272), pip4k2cb (128511370), pip4k2ab (128512977), pip4k2aa (128514181).
1-Phosphatidyl-D-myo-inositol 4,5-bisphosphate => Phosphatidylinositol-3,4,5-trisphosphate. ATP + 1-Phosphatidyl-D-myo-inositol 4,5-bisphosphate <=> ADP + Phosphatidylinositol-3,4,5-trisphosphate (R04545, EC 2.7.1.153). Catalysed by phosphatidylinositol-4,5-bisphosphate 3-kinase catalytic subunit alpha/beta/delta: pik3cd (128510281), zgc:158659 (128510418), pik3cb (128513009), pik3ca (128542817); phosphatidylinositol-4,5-bisphosphate 3-kinase catalytic subunit gamma: si:rp71-17i16.5 (128510490), pik3cg (128534305).
Phosphatidylinositol-3,4,5-trisphosphate => 1-Phosphatidyl-1D-myo-inositol 3,4-bisphosphate. Phosphatidylinositol-3,4,5-trisphosphate + H2O <=> 1-Phosphatidyl-1D-myo-inositol 3,4-bisphosphate + Orthophosphate (R09827, EC 3.1.3.36, 3.1.3.86). Catalysed by inositol polyphosphate 5-phosphatase INPP5B/F: inpp5b, ocrl; phosphatidylinositol-3,4,5-trisphosphate 5-phosphatase 1: inpp5d (128526556); phosphatidylinositol-3,4,5-trisphosphate 5-phosphatase 2: inppl1b (128531914), inppl1a (128533132); inositol polyphosphate 5-phosphatase INPP5E: inpp5e; synaptojanin: synj1.
1-Phosphatidyl-1D-myo-inositol 3,5-bisphosphate => 1-Phosphatidyl-1D-myo-inositol 3-phosphate. 1-Phosphatidyl-1D-myo-inositol 3,5-bisphosphate + H2O <=> 1-Phosphatidyl-1D-myo-inositol 3-phosphate + Orthophosphate (R12124, EC 3.1.3.-). Catalysed by phosphatidylinositol 3,5-bisphosphate 5-phosphatase: fig4a (128508265).
1-Phosphatidyl-1D-myo-inositol 4-phosphate => 1-Phosphatidyl-D-myo-inositol. 1-Phosphatidyl-1D-myo-inositol 4-phosphate + H2O <=> 1-Phosphatidyl-D-myo-inositol + Orthophosphate (R11680, EC 3.1.3.-). Catalysed by phosphatidylinositol 4-phosphatase: sacm1lb (128514162), sacm1la (128515779); phosphatidylinositol 4-phosphatase: inpp5f (128528624).
D-myo-Inositol 1,4,5-trisphosphate => 1D-myo-Inositol 1,4-bisphosphate. D-myo-Inositol 1,4,5-trisphosphate + H2O <=> 1D-myo-Inositol 1,4-bisphosphate + Orthophosphate (R03394, EC 3.1.3.56). Catalysed by inositol polyphosphate 5-phosphatase INPP5A: inpp5a, inpp5l; inositol polyphosphate 5-phosphatase INPP5J/K: inpp5jb, inpp5ka, inpp5ja.
1D-myo-Inositol 1,4-bisphosphate => myo-Inositol 4-phosphate. 1D-myo-Inositol 1,4-bisphosphate + H2O <=> myo-Inositol 4-phosphate + Orthophosphate (R03393, EC 3.1.3.57). Catalysed by inositol polyphosphate 1-phosphatase: inpp1.
myo-Inositol 4-phosphate => myo-Inositol. myo-Inositol 4-phosphate + H2O <=> myo-Inositol + Orthophosphate (R01186, EC 3.1.3.25). Catalysed by myo-inositol-1(or 4)-monophosphatase: impa1, impa2.
D-myo-Inositol 1,4,5-trisphosphate => 1D-myo-Inositol 1,4,5,6-tetrakisphosphate. ATP + D-myo-Inositol 1,4,5-trisphosphate <=> ADP + 1D-myo-Inositol 1,4,5,6-tetrakisphosphate (R05800, EC 2.7.1.151). Catalysed by inositol-polyphosphate multikinase: ipmka, ipmkb.
1D-myo-Inositol 1,4,5,6-tetrakisphosphate => 1D-myo-Inositol 1,3,4,5,6-pentakisphosphate. ATP + 1D-myo-Inositol 1,4,5,6-tetrakisphosphate <=> ADP + 1D-myo-Inositol 1,3,4,5,6-pentakisphosphate (R05801, EC 2.7.1.151). Catalysed by inositol-polyphosphate multikinase: ipmka, ipmkb.
1D-myo-Inositol 1,3,4,5-tetrakisphosphate => D-myo-Inositol 1,4,5-trisphosphate. 1D-myo-Inositol 1,3,4,5-tetrakisphosphate + H2O <=> D-myo-Inositol 1,4,5-trisphosphate + Orthophosphate (R03434, EC 3.1.3.62). Catalysed by multiple inositol-polyphosphate phosphatase / 2,3-bisphosphoglycerate 3-phosphatase: minpp1a (128535952), minpp1b (128541690).
1D-myo-Inositol 1,3,4-trisphosphate => 1D-myo-Inositol 1,3,4,5-tetrakisphosphate. ATP + 1D-myo-Inositol 1,3,4-trisphosphate <=> ADP + 1D-myo-Inositol 1,3,4,5-tetrakisphosphate (R03428, EC 2.7.1.159). Catalysed by inositol-1,3,4-trisphosphate 5/6-kinase / inositol-tetrakisphosphate 1-kinase: itpk1a, 128533482, itpk1b.
Phytic acid => 1-Diphosinositol pentakisphosphate. ATP + Phytic acid <=> ADP + 1-Diphosinositol pentakisphosphate (R05799, EC 2.7.4.24). Catalysed by inositol-hexakisphosphate/diphosphoinositol-pentakisphosphate 1-kinase: ppip5k1a (128518454), ppip5k1b (128531484), ppip5k2 (128545427).
1-Diphosinositol pentakisphosphate => 1D-myo-Inositol 1,5-bis(diphosphate) 2,3,4,6-tetrakisphosphate. ATP + 1-Diphosinositol pentakisphosphate <=> ADP + 1D-myo-Inositol 1,5-bis(diphosphate) 2,3,4,6-tetrakisphosphate (R10548, EC 2.7.4.21). Catalysed by inositol-hexakisphosphate 5-kinase: ip6k1 (128511315), ip6k2a (128526810), ip6k2b (128527066).
Phytic acid => 5-PP-InsP5. ATP + Phytic acid <=> ADP + 5-PP-InsP5 (R09087, EC 2.7.4.21). Catalysed by inositol-hexakisphosphate 5-kinase: ip6k1, ip6k2a, ip6k2b.
5-PP-InsP5 => 1D-myo-Inositol 1,5-bis(diphosphate) 2,3,4,6-tetrakisphosphate. ATP + 5-PP-InsP5 <=> ADP + 1D-myo-Inositol 1,5-bis(diphosphate) 2,3,4,6-tetrakisphosphate (R08964, EC 2.7.4.24). Catalysed by inositol-hexakisphosphate/diphosphoinositol-pentakisphosphate 1-kinase: ppip5k1a, ppip5k1b, ppip5k2.
D-myo-Inositol 1,3-bisphosphate => Inositol 1-phosphate. D-myo-Inositol 1,3-bisphosphate + H2O <=> Inositol 1-phosphate + Orthophosphate (R03330, EC 3.1.3.64). Catalysed by myotubularin: mtm1.
1D-myo-Inositol 3,4,5,6-tetrakisphosphate <=> 1D-myo-Inositol 1,3,4,5,6-pentakisphosphate. ATP + 1D-myo-Inositol 3,4,5,6-tetrakisphosphate <=> ADP + 1D-myo-Inositol 1,3,4,5,6-pentakisphosphate (R03479, EC 2.7.1.134). Catalysed by inositol-1,3,4-trisphosphate 5/6-kinase / inositol-tetrakisphosphate 1-kinase: itpk1a, 128533482, itpk1b.
D-Glucose 6-phosphate <=> 1D-myo-Inositol 3-phosphate (R07324, EC 5.5.1.4). Catalysed by myo-inositol-1-phosphate synthase: 128513311.

The pathway described above: Inositol phosphate metabolism - Clarias gariepinus (North African catfish)
KEGG pathway cgar00562
Class: Metabolism > Carbohydrate metabolism

## Modules complete in this genome
Inositol phosphate metabolism, PI=> PIP2 => Ins(1,4,5)P3 => Ins(1,3,4,5)P4 (M00130)
Inositol phosphate metabolism, Ins(1,3,4,5)P4 => Ins(1,3,4)P3 => myo-inositol (M00131)
Inositol phosphate metabolism, Ins(1,3,4)P3 => phytate (M00132)
